Organism: Spirodela polyrhiza
Source: MapMan bin assignment (PLAZA 5.0)

Genes assigned to this bin (1):
- Spipo14G0041100

MapMan bin: Photosynthesis > photophosphorylation > chlororespiration > NADH dehydrogenase-like (NDH) complex > assembly and maintenance > assembly factor (CRR3)
Identifier: 1.1.8.1.6.4
Parent bin: Photosynthesis > photophosphorylation > chlororespiration > NADH dehydrogenase-like (NDH) complex > assembly and maintenance
